One subsystem of EMBL GEMs Micavibrio aeruginosavorus ARL 13, a genome-scale metabolic model of Micavibrio aeruginosavorus ARL 13: 5 reactions.
The model file names no subsystems; reactions are grouped by the subsystem or pathway that their identifiers have in BiGG, VMH, KEGG or MetaCyc, so a group may be only a fragment of its pathway.

reaction | equation | compartment | EC | gene rule | PMID
FAO10 | ATP + 9 CoA + 7 FAD + 8 H2O + 8 NAD+ + Octadecenoate (n-C18:1) -> 9 Acetyl-CoA + AMP + 7 FADH2 + 8 H+ + 8 NADH + Diphosphate | cytosol | - | - | -
PLIPA1E160 | H2O + Phosphatidylethanolamine (dihexadecanoyl, n-C16:0) -> 2-Acyl-sn-glycero-3-phosphoethanolamine (n-C16:0) + H+ + Hexadecanoate (n-C16:0) | cytosol | 3.1.1.32 | - | -
Fatty acid oxidation (n-C16:0) | ATP + 8 CoA + 7 FAD + 7 H2O + Hexadecanoate (n-C16:0) + 7 NAD+ -> 8 Acetyl-CoA + AMP + 7 FADH2 + 7 H+ + 7 NADH + Diphosphate | cytosol | - | - | -
PLIPA1E180 | H2O + Phosphatidylethanolamine (dioctadecanoyl, n-C18:0) -> 2-Acyl-sn-glycero-3-phosphoethanolamine (n-C18:0) + H+ + Octadecanoate (n-C18:0) | cytosol | 3.1.1.32 | - | -
Fatty acid oxidation (octadecanoate) | ATP + 9 CoA + 8 FAD + 8 H2O + 8 NAD+ + Octadecanoate (n-C18:0) -> 9 Acetyl-CoA + AMP + 8 FADH2 + 8 H+ + 8 NADH + Diphosphate | cytosol | - | - | -

Subsystem: Fatty Acid Metabolism